Organism: Labilithrix luteola. Proteins placed by automatic annotation (unreviewed entries).

Member: 6-carboxytetrahydropterin synthase (EC 4.1.2.50). Genes: AKJ09_02760 (A0A0K1PRS6), AKJ09_03724 (A0A0K1PU51)
  7,8-dihydroneopterin 3'-triphosphate + H2O = 6-carboxy-5,6,7,8-tetrahydropterin + triphosphate + acetaldehyde + 2 H(+) [RHEA:27966]
Member: 7-carboxy-7-deazaguanine synthase (EC 4.3.99.3). Genes: queE (AKJ09_03941, A0A0K1PUT3)
  6-carboxy-5,6,7,8-tetrahydropterin + H(+) = 7-carboxy-7-carbaguanine + NH4(+) [RHEA:27974]

Pathway: 7-cyano-7-deazaguanine biosynthesis (purine metabolism) in Labilithrix luteola.
